(R)-pantothenate biosynthesis in Actinomadura rayongensis

Class: Cofactor biosynthesis. Proteins placed by automatic annotation (unreviewed entries).

Sub-pathway: (R)-pantoate from 3-methyl-2-oxobutanoate
Step 1 of 2: 3-methyl-2-oxobutanoate hydroxymethyltransferase (EC 2.1.2.11). Genes: panB (GQ466_07375, A0A6I4W382)
  (6R)-5,10-methylene-5,6,7,8-tetrahydrofolate + 3-methyl-2-oxobutanoate + H2O = 2-dehydropantoate + (6S)-5,6,7,8-tetrahydrofolate [RHEA:11824]

Sub-pathway: beta-alanine from L-aspartate
Step 1 of 1: aspartate 1-decarboxylase (EC 4.1.1.11). Genes: panD (GQ466_12020, A0A6I4W9M1)
  L-aspartate + H(+) = beta-alanine + CO2 [RHEA:19497]

Sub-pathway: (R)-pantothenate from (R)-pantoate and beta-alanine
Step 1 of 1: pantoate--beta-alanine ligase (AMP-forming) (EC 6.3.2.1). Genes: panC (GQ466_12025, A0A6I4W3L5)
  (R)-pantoate + beta-alanine + ATP = (R)-pantothenate + AMP + diphosphate + H(+) [RHEA:10912]
